One subsystem of 2754045.3 (emmamglass/ProbioticsAndWomensHealth), a genome-scale metabolic model of Aeromicrobium phoceense: 13 reactions and 17 genes.
The model file names no subsystems; reactions are grouped by the subsystem or pathway that their identifiers have in BiGG, VMH, KEGG or MetaCyc, so a group may be only a fragment of its pathway.
The model names genes by KEGG entries, such as vei:Veis_0353. These are probably homologs, not this organism's own genes.

reaction | equation | compartment | EC | gene rule | PMID
Indole Acetamide Hydrolase | Indole-3-acetamide + H2O => Indoleacetate + NH3 | cytosol | 3.5.1.4 | vei:Veis_0353 or aer:AERYTH_00925 or gta:BCM27_03525 or lagg:B0E33_10030 or cet:B8281_12680 | -
Indole-3-acetaldehyde:NAD+ oxidoreductase | Indoleacetaldehyde + H2O + NAD <=> NADH + 2 H+ + Indoleacetate | cytosol | 1.2.1.3 | aeb:C6I20_02215 or aef:GEV26_05755 or nml:Namu_1348 | -
3-Indoleacetonitrile aminohydrolase | 3-Indoleacetonitrile + 2 H2O <=> NH3 + Indoleacetate | cytosol | 3.5.5.1 | swi:Swit_2469 | -
Arylformamidase | N-Formylkynurenine + H2O <=> Formate + L-Kynurenine + H+ | cytosol | 3.5.1.9 | kgy:EHF36_12685 | -
Aryl-formylamine amidohydrolase | 5-Hydroxy-N-formylkynurenine + H2O <=> 5-Hydroxykynurenine + Formate + H+ | cytosol | 3.5.1.9 | kgy:EHF36_12685 | -
N-Formylanthranilate amidohydrolase | Formylanthranilate + H2O <=> Anthranilate + Formate + H+ | cytosol | 3.5.1.9 | kgy:EHF36_12685 | -
5-Hydroxykynurenamine decarboxy-lyase | 5-Hydroxykynurenine + H+ => 5-Hydroxykynurenamine + CO2 | cytosol | 4.1.1.28 | ksk:KSE_08450 | -
2-Oxoadipate Dehydrogenase Complex | 2-Oxoadipate + NAD + CoA <=> Glutaryl-CoA + NADH + CO2 | cytosol | 1.2.4.2, 1.8.1.4, 2.3.1.61 | aez:C3E78_12605 | -
5-Hydroxyindoleacetaldehyde:NAD+ oxidoreductase | 5-Hydroxyindoleacetaldehyde + H2O + NAD <=> 5-Hydroxyindoleacetate + NADH + 2 H+ | cytosol | 1.2.1.3 | aeb:C6I20_02215 or aef:GEV26_05755 or nml:Namu_1348 | -
Hydorogen-peroxide:hydrogen-peroxide oxidoreductase | 2 3-Hydroxyanthranilate + 4 O2 => 2 O2- + Cinnavalininate + 2 H2O2 + 2 H+ | cytosol | 1.11.1.21, 1.11.1.6 | nml:Namu_3813 or rsa:RSal33209_0845 or acta:C1701_20785 or ndp:E2C04_10720 | -
Aromatic-L-amino-acid decarboxylase | L-Tryptophan + H+ => Tryptamine + CO2 | cytosol | 4.1.1.105, 4.1.1.28 | ksk:KSE_08450 | -
5-Hydroxy-L-tryptophan decarboxy-lyase | 5-Hydroxy-L-tryptophan + H+ => Serotonin + CO2 | cytosol | 4.1.1.28 | ksk:KSE_08450 | -
Acetyl-CoA:aralkylamine N-acetyltransferase | Serotonin + Acetyl-CoA => N-Acetylserotonin + CoA + H+ | cytosol | 2.3.1.87 | mpl:Mpal_2108 | -

Genes: vei:Veis_0353, aer:AERYTH_00925, gta:BCM27_03525, lagg:B0E33_10030, cet:B8281_12680, kgy:EHF36_12685, aez:C3E78_12605, aeb:C6I20_02215, aef:GEV26_05755, nml:Namu_1348, nml:Namu_3813, rsa:RSal33209_0845, acta:C1701_20785, ndp:E2C04_10720, mpl:Mpal_2108, swi:Swit_2469, ksk:KSE_08450

Subsystem: Tryptophan metabolism